Pathway: Pyrimidine metabolism - Bordetella flabilis
KEGG pathway bfz00240
Organism: Bordetella flabilis (Prokaryotes > Bacteria > Betaproteobacteria > Bordetella)
Derived from the reference map by orthology, which does not show that the pathway is active here.
Class: Metabolism > Nucleotide metabolism

Pyrimidine deoxyribonucleotide biosynthesis, UDP => dTTP (module M00938, complete in this genome)
(1) UDP => dUDP. dUDP + Thioredoxin disulfide + H2O <=> Thioredoxin + UDP (R02018, EC 1.17.4.1). Catalysed by ribonucleoside-diphosphate reductase alpha chain: BAU07_22740; ribonucleoside-diphosphate reductase beta chain: BAU07_22745.
(2) dUDP <=> dUTP. ATP + dUDP <=> ADP + dUTP (R02331, EC 2.7.4.6). Catalysed by nucleoside-diphosphate kinase: BAU07_17390.
(3) dUTP => dUMP. dUTP + H2O <=> dUMP + Diphosphate (R02100, EC 3.6.1.23). Catalysed by dUTP diphosphatase: BAU07_09975.
(4) dUMP => dTMP. dUMP + 5,10-Methylenetetrahydrofolate <=> Dihydrofolate + dTMP (R02101, EC 2.1.1.45). Catalysed by thymidylate synthase: BAU07_02680.
(5) dTMP => dTDP. ATP + dTMP <=> ADP + dTDP (R02094, EC 2.7.4.9). Catalysed by dTMP kinase: BAU07_11685.
(6) dTDP <=> dTTP. ATP + dTDP <=> ADP + dTTP (R02093, EC 2.7.4.6). Catalysed by nucleoside-diphosphate kinase: BAU07_17390.

Pyrimidine ribonucleotide biosynthesis, UMP => UDP/UTP,CDP/CTP (module M00052, complete in this genome)
(1) UMP <=> UDP. ATP + UMP <=> ADP + UDP (R00158, EC 2.7.4.22). Catalysed by uridylate kinase: BAU07_15100.
(2) UDP <=> UTP. ATP + UDP <=> ADP + UTP (R00156, EC 2.7.4.6). Catalysed by nucleoside-diphosphate kinase: BAU07_17390.
(3) UTP => CTP. ATP + UTP + Ammonia <=> ADP + Orthophosphate + CTP (R00571, EC 6.3.4.2). Catalysed by CTP synthase: BAU07_17980. Alternatively: ATP + UTP + L-Glutamine + H2O <=> ADP + Orthophosphate + CTP + L-Glutamate (R00573, EC 6.3.4.2). Catalysed by CTP synthase: BAU07_17980.
(4) CTP <=> CDP. ATP + CDP <=> ADP + CTP (R00570, EC 2.7.4.6). Catalysed by nucleoside-diphosphate kinase: BAU07_17390.

Deoxyribonucleotide biosynthesis, ADP/GDP/CDP/UDP => dATP/dGTP/dCTP/dUTP (module M00053, complete in this genome)
(1) ADP => dADP. dADP + Thioredoxin disulfide + H2O <=> Thioredoxin + ADP (R02017, EC 1.17.4.1). Catalysed by ribonucleoside-diphosphate reductase alpha chain: BAU07_22740; ribonucleoside-diphosphate reductase beta chain: BAU07_22745.
(2) dADP => dATP. ATP + dADP <=> ADP + dATP (R01137, EC 2.7.4.6). Catalysed by nucleoside-diphosphate kinase: BAU07_17390.
(3) New starting compound: GDP => dGDP. dGDP + Thioredoxin disulfide + H2O <=> GDP + Thioredoxin (R02019, EC 1.17.4.1). Catalysed by ribonucleoside-diphosphate reductase alpha chain: BAU07_22740; ribonucleoside-diphosphate reductase beta chain: BAU07_22745.
(4) dGDP => dGTP. ATP + dGDP <=> ADP + dGTP (R01857, EC 2.7.4.6). Catalysed by nucleoside-diphosphate kinase: BAU07_17390.
(5) New starting compound: CDP => dCDP. dCDP + Thioredoxin disulfide + H2O <=> Thioredoxin + CDP (R02024, EC 1.17.4.1). Catalysed by ribonucleoside-diphosphate reductase alpha chain: BAU07_22740; ribonucleoside-diphosphate reductase beta chain: BAU07_22745.
(6) dCDP <=> dCTP. ATP + dCDP <=> ADP + dCTP (R02326, EC 2.7.4.6). Catalysed by nucleoside-diphosphate kinase: BAU07_17390.
(7) New starting compound: UDP => dUDP. Reaction R02018 (BAU07_22740, BAU07_22745), as in step 1 of module M00938.
(8) dUDP <=> dUTP. Reaction R02331 (BAU07_17390), as in step 2 of module M00938.

De novo pyrimidine biosynthesis, glutamine (+ PRPP) => UMP (module M00051, partly present)
(1) L-Glutamine => Carbamoyl phosphate. 2 ATP + L-Glutamine + HCO3- + H2O <=> 2 ADP + Orthophosphate + L-Glutamate + Carbamoyl phosphate (R00575, EC 6.3.5.5). Catalysed by carbamoyl-phosphate synthase large subunit: BAU07_20095; carbamoyl-phosphate synthase small subunit: BAU07_20100.
(2) Carbamoyl phosphate => N-Carbamoyl-L-aspartate. Carbamoyl phosphate + L-Aspartate <=> Orthophosphate + N-Carbamoyl-L-aspartate (R01397, EC 2.1.3.2). Catalysed by aspartate carbamoyltransferase catalytic subunit: BAU07_17065.
(3) N-Carbamoyl-L-aspartate <=> (S)-Dihydroorotate. (S)-Dihydroorotate + H2O <=> N-Carbamoyl-L-aspartate (R01993, EC 3.5.2.3). Catalysed by dihydroorotase: BAU07_05915.
(4) (S)-Dihydroorotate <=> Orotate. (S)-Dihydroorotate + Quinone <=> Orotate + Hydroquinone (R01868, EC 1.3.5.2). Catalysed by dihydroorotate dehydrogenase: BAU07_20815.
(5) Orotate + 5-Phospho-alpha-D-ribose 1-diphosphate <=> Orotidine 5'-phosphate. Orotidine 5'-phosphate + Diphosphate <=> Orotate + 5-Phospho-alpha-D-ribose 1-diphosphate (R01870, EC 2.4.2.10). Catalysed by orotate phosphoribosyltransferase: BAU07_23305.
(6) Orotidine 5'-phosphate => UMP. Orotidine 5'-phosphate <=> UMP + CO2 (R00965, EC 4.1.1.23). Catalysed by orotidine-5'-phosphate decarboxylase: BAU07_02955.

Pyrimidine degradation, uracil => beta-alanine, thymine => 3-aminoisobutanoate (module M00046, partly present)
(1) Uracil <=> 5,6-Dihydrouracil. Reaction R00978 or R00977. No gene is listed for this step.
(2) 5,6-Dihydrouracil <=> 3-Ureidopropionate. 5,6-Dihydrouracil + H2O <=> 3-Ureidopropionate (R02269, EC 3.5.2.2). Catalysed by dihydropyrimidinase: BAU07_22235.
(3) 3-Ureidopropionate => beta-Alanine. 3-Ureidopropionate + H2O <=> beta-Alanine + CO2 + Ammonia (R00905, EC 3.5.1.6). Catalysed by beta-ureidopropionase / N-carbamoyl-L-amino-acid hydrolase: BAU07_00365, BAU07_05185, BAU07_19430.
(4) New starting compound: Thymine <=> (R)-5,6-Dihydrothymine. Reaction R01415 or R11026. No gene is listed for this step.
(5) (R)-5,6-Dihydrothymine <=> (R)-3-Ureidoisobutyrate. (R)-5,6-Dihydrothymine + H2O <=> (R)-3-Ureidoisobutyrate (R03055, EC 3.5.2.2). Catalysed by dihydropyrimidinase: BAU07_22235.
(6) (R)-3-Ureidoisobutyrate => (R)-3-Amino-2-methylpropanoate. (R)-3-Ureidoisobutyrate + H2O <=> (R)-3-Amino-2-methylpropanoate + CO2 + Ammonia (R04666, EC 3.5.1.6). Catalysed by beta-ureidopropionase / N-carbamoyl-L-amino-acid hydrolase: BAU07_00365, BAU07_05185, BAU07_19430.

Further reactions
  3-Oxopropanoate => 3-Hydroxypropanoate. 3-Hydroxypropanoate + NADP+ <=> 3-Oxopropanoate + NADPH + H+ (R09289, EC 1.1.1.-). Catalysed by 3-hydroxy acid dehydrogenase / malonic semialdehyde reductase: BAU07_18085.
  Uracil => UMP. UMP + Diphosphate <=> Uracil + 5-Phospho-alpha-D-ribose 1-diphosphate (R00966, EC 2.4.2.9). Catalysed by uracil phosphoribosyltransferase: BAU07_21585.
  UMP => Uridine. UMP + H2O <=> Uridine + Orthophosphate (R00963, EC 3.1.3.5). Catalysed by 5'-nucleotidase: BAU07_01775; 5'/3'-nucleotidase: BAU07_11295.
  dUMP => dUDP. ATP + dUMP <=> ADP + dUDP (R02098, EC 2.7.4.9). Catalysed by dTMP kinase: BAU07_11685.
  dUMP => Deoxyuridine. dUMP + H2O <=> Deoxyuridine + Orthophosphate (R02102, EC 3.1.3.5). Catalysed by 5'-nucleotidase: BAU07_01775; 5'/3'-nucleotidase: BAU07_11295.
  dTMP => Thymidine. dTMP + H2O <=> Thymidine + Orthophosphate (R01569, EC 3.1.3.5). Catalysed by 5'-nucleotidase: BAU07_01775; 5'/3'-nucleotidase: BAU07_11295.
  dTTP => dTMP. dTTP + H2O <=> dTMP + Diphosphate (R11323, EC 3.6.1.-). Catalysed by nucleoside triphosphate pyrophosphatase: BAU07_09350.
  UTP => UMP. UTP + H2O <=> UMP + Diphosphate (R00662, EC 3.6.1.-). Catalysed by nucleoside triphosphate pyrophosphatase: BAU07_09350.
  CTP => CMP. CTP + H2O <=> CMP + Diphosphate (R00515, EC 3.6.1.-). Catalysed by nucleoside triphosphate pyrophosphatase: BAU07_09350.
  Cytosine => Uracil. Cytosine + H2O <=> Uracil + Ammonia (R00974, EC 3.5.4.1). Catalysed by cytosine/creatinine deaminase: BAU07_12920.
  CMP => Cytidine. CMP + H2O <=> Cytidine + Orthophosphate (R00511, EC 3.1.3.5). Catalysed by 5'-nucleotidase: BAU07_01775; 5'/3'-nucleotidase: BAU07_11295.
  CMP <=> CDP. ATP + CMP <=> ADP + CDP (R00512, EC 2.7.4.25). Catalysed by CMP/dCMP kinase: BAU07_08300.
  dCMP => Deoxycytidine. dCMP + H2O <=> Deoxycytidine + Orthophosphate (R01664, EC 3.1.3.5). Catalysed by 5'-nucleotidase: BAU07_01775; 5'/3'-nucleotidase: BAU07_11295.
  dCMP <=> dCDP. ATP + dCMP <=> ADP + dCDP (R01665, EC 2.7.4.25). Catalysed by CMP/dCMP kinase: BAU07_08300.
  2'-Deoxy-5-hydroxymethylcytidine-5'-diphosphate => 2'-Deoxy-5-hydroxymethylcytidine-5'-triphosphate. 2'-Deoxy-5-hydroxymethylcytidine-5'-diphosphate + ATP <=> 2'-Deoxy-5-hydroxymethylcytidine-5'-triphosphate + ADP (R00139, EC 2.7.4.6). Catalysed by nucleoside-diphosphate kinase: BAU07_17390.
  dCTP => dUTP. dCTP + H2O <=> dUTP + Ammonia (R02325, EC 3.5.4.13). Catalysed by dCTP deaminase: dcd (BAU07_02615).
  5-Methylcytosine => Thymine. 5-Methylcytosine + H2O <=> Thymine + Ammonia (R01411, EC 3.5.4.1). Catalysed by cytosine/creatinine deaminase: BAU07_12920.
  3'-UMP => Uridine. 3'-UMP + H2O <=> Uridine + Orthophosphate (R01877, EC 3.1.3.6). Catalysed by 5'/3'-nucleotidase: BAU07_11295.
  3'-CMP => Cytidine. 3'-CMP + H2O <=> Cytidine + Orthophosphate (R02370, EC 3.1.3.6). Catalysed by 5'/3'-nucleotidase: BAU07_11295.

Modules complete in this genome
  Pyrimidine ribonucleotide biosynthesis, UMP => UDP/UTP,CDP/CTP (M00052)
  Deoxyribonucleotide biosynthesis, ADP/GDP/CDP/UDP => dATP/dGTP/dCTP/dUTP (M00053)
  Pyrimidine deoxyribonucleotide biosynthesis, UDP => dTTP (M00938)
